Purine salvage in Solimonas K1W22B-7

Genome GCF_003428335.1 (Gammaproteobacteria); 2 of 5 orthologous groups present.

- XapA, Purine nucleoside phosphorylase (COG0005; EC 2.4.2.1): D0B54_RS06660 (WP_117290381.1, 246 aa)
- HptA, Hypoxanthine-guanine phosphoribosyltransferase (COG0634; EC 2.4.2.8): D0B54_RS06655 (WP_117290379.1, 184 aa)
Not found in this genome: DeoD (COG0813), Apt (COG0503), Hpt1 (COG2236)
